A KEGG organism pathway
Organism: Paracoccus aminovorans (Prokaryotes > Bacteria > Alphaproteobacteria > Paracoccus)
Projected from a reference pathway through KEGG orthologs, so not all of it need apply to this organism.

Genes
cysE (JCM7685_1034): serine O-acetyltransferase [K00640; EC 2.3.1.30]
JCM7685_1754: serine O-acetyltransferase [K00640; EC 2.3.1.30]
JCM7685_1530: hypothetical protein [K13665]

This pathway is Exopolysaccharide biosynthesis - Paracoccus aminovorans.
KEGG pathway pamn00543
Class: Metabolism > Glycan biosynthesis and metabolism
